L-arabinan degradation in Duganella radicis

Class: Glycan metabolism. Proteins placed by automatic annotation (unreviewed entries).

Other members. Genes: GM676_03895 (A0A6L6PDQ0), GM676_19710 (A0A6L6PKZ4)
